Target: TMPRSS2
Organism: Homo sapiens
Evidence: text mining, prediction, high-throughput screens or automatic expansion of pathway diagrams; not curated as such by hand
Identifier: O15393
Protein name: Transmembrane protease serine 2

Text-mined or predicted regulation:
1. ESR1 (Estrogen receptor) induces transcription of TMPRSS2 [GEREDB, HTRIdb, PAZAR, DoRothEA confidence D; PMID 19013008, 18414489]
2. ESR2 (Estrogen receptor beta) represses transcription of TMPRSS2 [GEREDB; PMID 19013008]
3. NCOA3 (Nuclear receptor coactivator 3) induces transcription of TMPRSS2 [ExTRI; PMID 19463689]
4. VDR (Vitamin D3 receptor) induces transcription of TMPRSS2 [ExTRI, GEREDB; PMID 20147525]
5. Transcription factors without a cited paper, each regulates transcription of TMPRSS2: CEBPA, CTCF, GATA3, MITF, STAT1, TFAP2C [PAZAR, DoRothEA confidence D]; EGR1 [HOCOMOCO, PAZAR, DoRothEA confidence C]; FOXA1, HNF4A [ARACNe-GTEx, PAZAR, DoRothEA confidence D]; HNF4G [ARACNe-GTEx, ReMap, DoRothEA confidence C]; MYCN [IntAct, DoRothEA confidence D]; PROX1 [ReMap, DoRothEA confidence D]